Organism: Calamus simplicifolius
Source: MapMan bin assignment (PLAZA 5.0)

Genes assigned to this bin (14):
CALSI_Maker00014291, CALSI_Maker00034970, CALSI_Maker00005041, CALSI_Maker00036837, CALSI_Maker00012547, CALSI_Maker00036839, CALSI_Maker00009769, CALSI_Maker00028828, CALSI_Maker00027040, CALSI_Maker00010653, CALSI_Maker00002054, CALSI_Maker00010650, CALSI_Maker00003321, CALSI_Maker00020306

MapMan bin: Solute transport > channels > CorA family > metal cation transporter (CorA)
Identifier: 24.3.3.2
Parent bin: Solute transport > channels > CorA family
